One subsystem of EMBL GEMs Micromonospora inositola DSM 43819, a genome-scale metabolic model of Micromonospora inositola DSM 43819: 3 reactions and 4 genes.
The model file names no subsystems; reactions are grouped by the subsystem or pathway that their identifiers have in BiGG, VMH, KEGG or MetaCyc, so a group may be only a fragment of its pathway.

- H+ [extracellular space] + Ribitol [extracellular space] => H+ [cytosol] + Ribitol [cytosol]. Ribitol transport in via proton symporter, no gene assigned.
- NAD+ + Ribitol <=> H+ + NADH + D-Ribulose in the cytosol. Ribitol dehydrogenase (EC 1.1.1.56), encoded by WP_089013638.1 or WP_089014355.1.
- ATP + D-Ribulose => ADP + H+ + D-Ribulose 5-phosphate in the cytosol. RBK Dr (EC 2.7.1.16, 2.7.1.47), encoded by WP_089013708.1 or WP_089013933.1.

Subsystem: Pentose and glucuronate interconversions